Pathway: RNA degradation - Croceimicrobium hydrocarbonivorans
KEGG pathway chyd03018
Organism: Croceimicrobium hydrocarbonivorans (Prokaryotes > Bacteria > Bacteroidota > Croceimicrobium)
Projected from a reference pathway through KEGG orthologs, so not all of it need apply to this organism.
Class: Genetic Information Processing > Folding, sorting and degradation

Genes
- eno (H4K34_13390): phosphopyruvate hydratase [K01689; EC 4.2.1.11]
- H4K34_03240: polyribonucleotide nucleotidyltransferase [K00962; EC 2.7.7.8]
- H4K34_10350: DEAD/DEAH box helicase [K11927; EC 5.6.2.7]
- H4K34_17355: DEAD/DEAH box helicase [K11927; EC 5.6.2.7]
- rnr (H4K34_08170): ribonuclease R [K12573; EC 3.1.13.1]
- H4K34_05600: DEAD/DEAH box helicase [K05592; EC 5.6.2.7]
- recQ (H4K34_01925): DNA helicase RecQ [K03654; EC 5.6.2.4]
- H4K34_17425: RecQ family ATP-dependent DNA helicase [K03654; EC 5.6.2.4]
- rho (H4K34_15570): transcription termination factor Rho [K03628]
- rny (H4K34_14100): ribonuclease Y [K18682; EC 3.1.-.-]
- pfkA (H4K34_07200): 6-phosphofructokinase [K00850; EC 2.7.1.11]
- dnaK (H4K34_02080): molecular chaperone DnaK [K04043]
- groL (H4K34_05950): chaperonin GroEL [K04077; EC 5.6.1.7]
- ppk1 (H4K34_02100): polyphosphate kinase 1 [K00937; EC 2.7.4.1]
- ppk2 (H4K34_07340): polyphosphate kinase 2 [K22468; EC 2.7.4.34]
- ppk2 (H4K34_07345): polyphosphate kinase 2 [K22468; EC 2.7.4.34]
- H4K34_01200: HD domain-containing protein [K00970; EC 2.7.7.19]
